A KEGG organism pathway
Organism: Marinobacterium rhizophilum (Prokaryotes > Bacteria > other Gammaproteobacteria > Marinobacterium)
Derived from the reference map by orthology, which does not show that the pathway is active here.
Only part of this genome's gene assignments is listed here.

Reactions:
- 4-Hydroxy-2-oxopentanoate => Acetaldehyde. Acetaldehyde + Pyruvate <=> 4-Hydroxy-2-oxopentanoate (R00750, EC 4.1.3.39). Catalysed by 4-hydroxy 2-oxovalerate aldolase: dmpG (KDW95_22755).
- Acetaldehyde <=> Acetyl-CoA. Acetaldehyde + CoA + NAD+ <=> Acetyl-CoA + NADH + H+ (R00228, EC 1.2.1.10). Catalysed by acetaldehyde dehydrogenase: KDW95_22760.
- 5-Carboxy-2-pentenoyl-CoA => (3S)-3-Hydroxyadipyl-CoA. 5-Carboxy-2-pentenoyl-CoA + H2O <=> (3S)-3-Hydroxyadipyl-CoA (R06942, EC 4.2.1.17). Catalysed by enoyl-CoA hydratase: KDW95_00910, KDW95_19685.
- Phenylpyruvate <=> L-Phenylalanine. L-Phenylalanine + 2-Oxoglutarate <=> Phenylpyruvate + L-Glutamate (R00694, EC 2.6.1.1). Catalysed by aspartate aminotransferase: KDW95_02255.
- Phenylpyruvate => 2-Hydroxyphenylacetate. Phenylpyruvate + Oxygen <=> 2-Hydroxyphenylacetate + CO2 (R01372, EC 1.13.11.27). Catalysed by 4-hydroxyphenylpyruvate dioxygenase: hppD (KDW95_06100), hppD (KDW95_16260), hppD (KDW95_19405).
- Phenylacetaldehyde <=> Phenylacetic acid. Phenylacetaldehyde + NAD+ + H2O <=> Phenylacetic acid + NADH + H+ (R02536, EC 1.2.1.39). Catalysed by phenylacetaldehyde dehydrogenase: KDW95_05730.
- D-Phenylalanine <=> Phenylpyruvate. D-Phenylalanine + 2-Oxoglutarate <=> Phenylpyruvate + D-Glutamate (R01582, EC 2.6.1.21). Catalysed by D-alanine transaminase: KDW95_13665.
- L-Phenylalanine => 2-Phenylacetamide. L-Phenylalanine + Oxygen <=> 2-Phenylacetamide + CO2 (R00698, EC 1.11.1.21). Catalysed by catalase-peroxidase: katG (KDW95_00125).
- L-Phenylalanine => L-Tyrosine. Tetrahydrobiopterin + L-Phenylalanine + Oxygen <=> Dihydrobiopterin + L-Tyrosine + H2O (R01795, EC 1.14.16.1). Catalysed by phenylalanine-4-hydroxylase: phhA (KDW95_18725).

This pathway is Phenylalanine metabolism - Marinobacterium rhizophilum.
KEGG pathway mrz00360
Class: Metabolism > Amino acid metabolism
